One subsystem of AGORA2 Gemmiger formicilis ATCC 27749, a genome-scale metabolic model of Gemmiger formicilis ATCC 27749, version 2.01: 23 reactions and 12 genes.
Reactions are grouped by the subsystem they have in other AGORA2 strains.

1. (R)-2,3-Dihydroxy-3-methylpentanoate:NADP+ oxidoreductase, EC 1.1.1.86
   (R)-2,3-Dihydroxy-3-methylpentanoate + NADP+ ⇌ (R)-3-Hydroxy-3-methyl-2-oxopentanoate + H+ + NADPH  (cytoplasm)
   Genes: B5D32_RS01310
   MetaNetX MNXR83171

2. (S)-2-Aceto-2-hydroxybutanoate isomerase, EC 1.1.1.86, 5.4.99.3
   (S)-2-Aceto-2-hydroxybutanoate ⇌ (R)-3-Hydroxy-3-methyl-2-oxopentanoate  (cytoplasm)
   Genes: B5D32_RS01310
   MetaNetX MNXR76597

3. acyl-CoA dehydrogenase (Isobutiryl-CoA), EC 1.3.8.1
   2 isobutyryl-CoA(4-) + O2 → 2 2-Methylprop-2-enoyl-CoA + 2 H2O  (cytoplasm)
   Genes: B5D32_RS00875
   MetaNetX MNXR428

4. dihydroxy-acid dehydratase (2,3-dihydroxy-3-methylbutanoate), EC 4.2.1.9
   (R)-2,3-Dihydroxy-3-methylbutanoate → 3-methyl-2-oxobutanoate + H2O  (cytoplasm)
   Genes: B5D32_RS01305
   MetaNetX MNXR68691

5. 3-methyl-2-oxobutanoate synthase, EC 2.3.3.13, 4.1.3.12
   3-Carboxy-3-hydroxy-4-methylpentanoate + CoA + H+ ⇌ 3-methyl-2-oxobutanoate + Acetyl-CoA + H2O  (cytoplasm)
   Genes: B5D32_RS06285
   MetaNetX MNXR3135

6. Valine Transaminase, EC 2.6.1.42, 2.6.1.6
   2-Oxoglutarate + L-valine ⇌ 3-methyl-2-oxobutanoate + L-glutamate  (cytoplasm)
   Genes: B5D32_RS09425
   KEGG R01214; MetaNetX MNXR96230

7. Isoleucine Transaminase, EC 2.6.1.42
   2-Oxoglutarate + L-isoleucine ⇌ 3-methyl-2-oxopentanoate + L-glutamate  (cytoplasm)
   Genes: B5D32_RS09425
   Rhea 24804; KEGG R02199; MetaNetX MNXR96228

8. 2-oxoisovalerate dehydrogenase (acylating; 3-methyl-2-oxopentanoate), EC 1.2.1.25
   3-methyl-2-oxopentanoate + CoA + NAD+ → 2-methylbutanoyl-CoA(4-) + CO2 + NADH  (cytoplasm)
   MetaNetX MNXR79602

9. (S)-2-methylbutanoyl-CoA:oxygen 2,3-oxidoreductase, EC 1.3.8.1
   2 2-methylbutanoyl-CoA(4-) + O2 → 2 2-methylcrotonoyl-CoA(4-) + 2 H2O  (cytoplasm)
   Genes: B5D32_RS00875
   MetaNetX MNXR79601

10. Leucine Transaminase, EC 2.6.1.42, 2.6.1.6, 2.6.1.67
   2-Oxoglutarate + L-leucine ⇌ 4-methyl-2-oxopentanoate + L-glutamate  (cytoplasm)
   Genes: B5D32_RS09425
   Rhea 18324; KEGG R01090; MetaNetX MNXR96229

11. 2-oxoisovalerate dehydrogenase (acylating; 4-methyl-2-oxopentaoate), EC 1.2.1.25
   4-methyl-2-oxopentanoate + CoA + NAD+ ⇌ CO2 + Isovaleryl-CoA + NADH  (cytoplasm)
   MetaNetX MNXR3955

12. Dihydroxy-acid dehydratase (2,3-dihydroxy-3-methylpentanoate), EC 4.2.1.9
   (R)-2,3-Dihydroxy-3-methylpentanoate → 3-methyl-2-oxopentanoate + H2O  (cytoplasm)
   Genes: B5D32_RS01305
   MetaNetX MNXR79704

13. 3 hydroxyisobutyrate dehydrogenase, EC 1.1.1.31
   3-hydroxy-2-methylpropanoate + NAD+ → 2-methyl-3-oxopropanoate + H+ + NADH  (cytoplasm)
   Genes: B5D32_RS00880
   MetaNetX MNXR2960

14. 3-isopropylmalate dehydrogenase (EC 1.1.1.85)
   3-Carboxy-2-hydroxy-4-methylpentanoate + NAD+ ⇌ 3-Carboxy-4-methyl-2-oxopentanoate + H+ + NADH  (cytoplasm)
   Genes: B5D32_RS06270
   MetaNetX MNXR3132

15. 3-isopropylmalate dehydratase, EC 4.2.1.33
   3-Carboxy-2-hydroxy-4-methylpentanoate ⇌ 2-Isopropylmaleate + H2O  (cytoplasm)
   Genes: B5D32_RS06275 or B5D32_RS06280 or (B5D32_RS06275 and B5D32_RS06280)
   MetaNetX MNXR3134

16. 2-isopropylmalate hydratase, EC 4.2.1.33
   2-Isopropylmaleate + H2O ⇌ 3-Carboxy-3-hydroxy-4-methylpentanoate  (cytoplasm)
   Genes: B5D32_RS06275 or B5D32_RS06280 or (B5D32_RS06275 and B5D32_RS06280)
   MetaNetX MNXR3133

17. ketol-acid reductoisomerase (2,3-dihydroxy-3-methylbutanoate), EC 1.1.1.86
   (R)-2,3-Dihydroxy-3-methylbutanoate + NADP+ ⇌ (S)-2-Acetolactate + H+ + NADPH  (cytoplasm)
   Genes: B5D32_RS01310
   MetaNetX MNXR69294

18. 2-Acetolactate pyruvate-lyase (carboxylating), EC 2.2.1.6
   (S)-2-Acetolactate + Thiamine diphosphate ⇌ Hydroxy ethyl Thiamin diphosphate + Pyruvate  (cytoplasm)
   Genes: B5D32_RS01315 and B5D32_RS01320
   MetaNetX MNXR70454

19. (S)-2-Aceto-2-hydroxybutanoate pyruvate-lyase (carboxylating), EC 2.2.1.6
   2-Oxobutanoate + Hydroxy ethyl Thiamin diphosphate ⇌ (S)-2-Aceto-2-hydroxybutanoate + Thiamine diphosphate  (cytoplasm)
   Genes: B5D32_RS01315 and B5D32_RS01320
   MetaNetX MNXR79679

20. pyruvatethiamin diphosphate acetaldehydetransferase, EC 2.2.1.6
   H+ + Pyruvate + Thiamine diphosphate → CO2 + Hydroxy ethyl Thiamin diphosphate  (cytoplasm)
   Genes: B5D32_RS01320 and B5D32_RS01315
   MetaNetX MNXR73600

21. (S)-2-Acetolactate isomerase, EC 5.4.99.3, 1.1.1.86
   (S)-2-Acetolactate ⇌ 2-Oxo-3-hydroxyisovalerate  (cytoplasm)
   Genes: B5D32_RS01310
   MetaNetX MNXR74397

22. ketol-acid reductoisomerase (2,3-dihydroxy-3-methylbutanoate), EC 1.1.1.86
   (R)-2,3-Dihydroxy-3-methylbutanoate + NADP+ ⇌ 2-Oxo-3-hydroxyisovalerate + H+ + NADPH  (cytoplasm)
   Genes: B5D32_RS01310
   MetaNetX MNXR74267

23. 2-Methylacetyl-CoA thiolase, EC 2.3.1.16
   2-methylacetoacetyl-CoA(4-) + CoA → Acetyl-CoA + Propanoyl-CoA  (cytoplasm)
   Genes: B5D32_RS00890
   MetaNetX MNXR342

Genes: B5D32_RS01310, B5D32_RS06285, B5D32_RS01315, B5D32_RS01320, B5D32_RS00875, B5D32_RS01305, B5D32_RS00880, B5D32_RS09425, B5D32_RS06270, B5D32_RS06275, B5D32_RS06280, B5D32_RS00890

Subsystem: Valine, leucine, and isoleucine metabolism